# Protein biosynthesis > ribosome biogenesis > rRNA biosynthesis > post-transcriptional rRNA modification > methylation > C/D small nucleolar ribonucleoprotein (snoRNP) rRNA methylation complex > snoRNP scaffold component Nop56

Organism: Brachypodium distachyon
Source: MapMan bin assignment (PLAZA 5.0)

Genes assigned to this bin (2):
- LOC100822510 (nucleolar protein 56)
- LOC100831411 (nucleolar protein 56)

Identifier: 17.1.1.2.1.5.2
Parent bin: Protein biosynthesis > ribosome biogenesis > rRNA biosynthesis > post-transcriptional rRNA modification > methylation > C/D small nucleolar ribonucleoprotein (snoRNP) rRNA methylation complex
